Regulon: OGLUM02G29380 targets
Species: Oryza glumaepatula
Database: PlantRegMap
Method: promoter scan with the factor's binding motif, no further support

Genes with the motif in their promoter (959):
OGLUM01G04930 OGLUM06G28430 OGLUM01G14010 OGLUM09G11910 OGLUM09G13860 OGLUM03G41740 OGLUM09G18150 OGLUM11G06010 OGLUM02G25120 OGLUM03G07090 OGLUM02G34960 OGLUM01G05780 OGLUM01G39840 OGLUM08G16540 OGLUM09G20610 OGLUM01G22750 OGLUM01G32440 OGLUM05G21610 OGLUM03G23960 EPlOGLuG00000003333 OGLUM05G11500 OGLUM07G17090 OGLUM06G26930 OGLUM08G19790 OGLUM10G04850
OGLUM06G21790 OGLUM01G44180 OGLUM01G35210 OGLUM12G07760 OGLUM05G00250 OGLUM10G06700 OGLUM09G13160 OGLUM02G16290 OGLUM05G03180 OGLUM04G15470 OGLUM10G12950 OGLUM05G17550 OGLUM01G40740 OGLUM08G19310 OGLUM08G11870 OGLUM11G21020 OGLUM01G06280 OGLUM02G10850 OGLUM06G09900 OGLUM10G17820 OGLUM02G17480 OGLUM07G23080 OGLUM10G04840 OGLUM01G04300 OGLUM01G27610
EPlOGLuG00000002984 OGLUM07G20910 OGLUM11G20290 OGLUM01G05550 OGLUM08G03490 OGLUM02G15810 OGLUM08G23420 OGLUM03G09530 OGLUM08G22620 OGLUM03G02180 OGLUM02G34660 OGLUM12G12100 OGLUM11G12750 OGLUM10G17160 OGLUM01G28350 OGLUM02G09280 OGLUM03G20190 OGLUM07G17180 OGLUM10G14120 OGLUM10G20030 OGLUM01G35720 OGLUM08G24060 OGLUM03G28250 OGLUM09G14340 EPlOGLuG00000000910
OGLUM10G17080 OGLUM11G00190 OGLUM07G24290 OGLUM11G13030 OGLUM11G09980 OGLUM12G20280 OGLUM08G14810 OGLUM08G15570 OGLUM02G23220 OGLUM08G02630 OGLUM03G19370 OGLUM06G25870 OGLUM11G09290 OGLUM07G04430 OGLUM06G24890 OGLUM11G16930 OGLUM01G23350 OGLUM05G28380 OGLUM03G10290 OGLUM04G18410 OGLUM08G16890 OGLUM04G29050 OGLUM08G03530 OGLUM11G14070 OGLUM04G27660
OGLUM08G18830 OGLUM02G38840 OGLUM07G04210 OGLUM08G16510 OGLUM04G22290 OGLUM01G10520 EPlOGLuG00000002090 OGLUM05G27400 OGLUM03G02320 OGLUM01G37490 OGLUM08G02130 OGLUM01G30040 OGLUM05G10230 OGLUM03G10890 OGLUM02G03080 OGLUM02G15750 OGLUM01G37830 OGLUM01G10780 OGLUM01G46750 OGLUM01G36820 OGLUM02G25640 OGLUM08G23510 OGLUM08G20150 OGLUM07G11760 OGLUM09G06540
OGLUM03G13630 OGLUM06G24970 OGLUM11G21630 OGLUM01G45990 OGLUM01G30930 OGLUM12G00320 OGLUM07G11190 OGLUM07G08940 OGLUM02G00240 OGLUM02G18380 OGLUM12G16220 OGLUM12G05580 OGLUM11G15820 OGLUM02G20300 OGLUM12G19220 OGLUM10G01820 OGLUM01G35600 OGLUM08G16230 OGLUM03G36210 OGLUM08G20630 OGLUM08G20500 OGLUM08G10490 OGLUM07G05440 OGLUM02G32490 OGLUM05G13590
OGLUM04G21050 OGLUM03G35510 OGLUM06G16000 OGLUM02G25900 OGLUM12G19940 OGLUM03G16020 OGLUM12G13770 OGLUM06G07460 OGLUM08G08150 OGLUM05G12230 OGLUM12G03930 OGLUM06G07800 OGLUM06G09520 OGLUM01G43910 OGLUM03G29930 OGLUM12G04960 OGLUM11G08600 OGLUM01G24280 OGLUM12G09380 OGLUM06G06530 OGLUM05G27500 OGLUM12G05320 OGLUM12G15490 OGLUM02G36620 OGLUM12G20000
OGLUM07G18280 OGLUM10G13650 OGLUM03G30970 OGLUM12G12310 EPlOGLuG00000000908 OGLUM08G07000 OGLUM06G10970 OGLUM06G25410 OGLUM10G09420 OGLUM01G39230 OGLUM06G13740 OGLUM10G16200 OGLUM12G06840 OGLUM06G02770 OGLUM06G10320 OGLUM12G03260 OGLUM12G01910 EPlOGLuG00000001002 OGLUM09G04070 OGLUM10G01700 OGLUM02G15470 OGLUM05G02910 OGLUM12G15200 OGLUM07G08980 OGLUM08G23520
OGLUM02G13780 OGLUM08G01270 OGLUM03G39780 OGLUM03G40060 OGLUM08G02560 OGLUM07G25920 OGLUM12G16810 EPlOGLuG00000003360 OGLUM05G14800 OGLUM07G03530 OGLUM02G30680 OGLUM09G19510 OGLUM07G22550 OGLUM04G10560 OGLUM08G15030 OGLUM01G03070 OGLUM09G12610 OGLUM10G03540 OGLUM10G07420 OGLUM07G02680 OGLUM01G38480 OGLUM02G25060 OGLUM01G18990 OGLUM08G02230 OGLUM04G16800
OGLUM06G05620 OGLUM10G13080 OGLUM02G32230 OGLUM09G06850 OGLUM04G13830 OGLUM06G22750 OGLUM07G06370 OGLUM11G19610 OGLUM06G11270 OGLUM08G00010 OGLUM03G23690 OGLUM08G08350 OGLUM09G17530 OGLUM03G17380 OGLUM01G04390 OGLUM09G19120 OGLUM01G11320 OGLUM10G08360 OGLUM06G21450 OGLUM04G28120 OGLUM01G40190 OGLUM01G18150 OGLUM02G25980 OGLUM03G26330 OGLUM01G20440
OGLUM08G15110 OGLUM03G13980 OGLUM06G10870 OGLUM01G06220 OGLUM12G14830 OGLUM08G09710 EPlOGLuG00000001310 OGLUM04G20370 OGLUM04G02460 OGLUM10G03220 OGLUM01G39380 OGLUM03G40070 OGLUM01G25880 OGLUM08G23960 OGLUM01G27630 OGLUM01G43250 OGLUM06G18830 EPlOGLuG00000002942 OGLUM03G13890 OGLUM02G01650 OGLUM09G19160 OGLUM08G22230 OGLUM06G28470 OGLUM05G02260 OGLUM08G20400
OGLUM01G16740 OGLUM07G25270 OGLUM05G22560 OGLUM02G21600 OGLUM02G06670 OGLUM11G16550 OGLUM03G01320 OGLUM10G14880 OGLUM04G05770 OGLUM05G16110 OGLUM01G25180 OGLUM06G01280 OGLUM08G18000 OGLUM07G25690 OGLUM09G13900 OGLUM01G25390 OGLUM07G07940 OGLUM12G10550 OGLUM03G33780 OGLUM02G15030 OGLUM03G41730 OGLUM07G18370 OGLUM02G11440 EPlOGLuG00000003280 OGLUM04G29930
OGLUM11G20200 OGLUM03G11700 OGLUM02G18540 OGLUM07G09430 OGLUM08G04690 OGLUM03G18380 OGLUM10G11860 OGLUM01G46650 OGLUM09G02530 OGLUM02G37770 OGLUM09G13680 OGLUM12G09970 OGLUM03G21460 OGLUM08G19370 OGLUM10G00990 OGLUM07G10910 OGLUM01G29460 OGLUM11G05290 OGLUM04G23780 OGLUM05G05980 OGLUM10G11730 OGLUM08G19920 OGLUM07G25670 OGLUM07G03230 EPlOGLuG00000000271
OGLUM09G18240 OGLUM03G26560 OGLUM08G05020 OGLUM10G03530 OGLUM01G38430 EPlOGLuG00000002992 OGLUM03G11690 OGLUM10G03250 OGLUM03G32290 OGLUM10G18400 OGLUM04G04240 OGLUM07G08280 OGLUM07G02450 OGLUM01G39970 OGLUM06G20750 OGLUM02G16160 OGLUM09G03700 OGLUM07G00250 OGLUM04G24330 OGLUM01G44970 OGLUM02G13400 OGLUM08G17390 OGLUM05G16140 OGLUM03G38400 OGLUM07G12760
OGLUM05G18830 OGLUM03G41610 OGLUM01G14340 OGLUM09G13180 OGLUM07G24850 OGLUM08G24450 OGLUM10G16950 OGLUM08G22280 OGLUM06G23900 OGLUM01G32000 OGLUM02G27980 OGLUM04G03870 OGLUM02G33940 OGLUM02G20260 OGLUM11G05340 OGLUM12G05860 OGLUM08G23200 OGLUM07G14830 OGLUM09G19660 OGLUM08G07350 OGLUM05G23110 OGLUM08G24690 OGLUM08G05850 OGLUM06G11810 OGLUM06G22650
OGLUM06G03050 OGLUM04G22010 OGLUM05G24270 OGLUM02G37530 OGLUM01G04850 OGLUM09G13720 OGLUM08G05120 OGLUM09G03670 OGLUM02G32160 OGLUM01G15450 OGLUM04G25790 OGLUM03G38130 OGLUM12G18550 OGLUM01G06050 OGLUM11G18660 OGLUM02G31620 OGLUM12G18090 OGLUM09G14330 OGLUM01G35040 OGLUM12G04950 OGLUM03G00410 OGLUM01G46770 OGLUM04G23890 OGLUM06G25310 OGLUM11G20300
EPlOGLuG00000000882 OGLUM07G04390 OGLUM02G14950 OGLUM05G14740 OGLUM08G22100 OGLUM06G24590 OGLUM08G06560 OGLUM07G21720 EPlOGLuG00000002133 OGLUM02G32750 OGLUM01G26900 OGLUM02G19530 OGLUM06G22600 OGLUM12G04640 OGLUM05G26370 OGLUM01G38120 OGLUM08G01250 OGLUM03G15170 OGLUM10G03800 OGLUM03G17010 OGLUM06G27050 OGLUM07G00360 OGLUM04G04010 OGLUM11G11450 OGLUM02G19170
OGLUM01G45750 OGLUM03G00080 EPlOGLuG00000001109 OGLUM01G14230 OGLUM03G04190 OGLUM07G14050 OGLUM09G20180 OGLUM06G06740 OGLUM04G11250 OGLUM12G00390 OGLUM06G03850 OGLUM04G20630 OGLUM05G07010 OGLUM03G17750 OGLUM05G20180 OGLUM07G12970 OGLUM08G06320 EPlOGLuG00000002184 OGLUM04G22230 OGLUM04G18480 OGLUM01G09590 OGLUM09G16430 OGLUM12G10380 OGLUM06G16960 OGLUM04G01400
OGLUM08G21070 OGLUM04G07560 OGLUM01G46660 OGLUM09G08890 OGLUM09G00910 OGLUM01G13260 OGLUM02G16680 OGLUM02G09840 OGLUM08G10720 OGLUM05G23520 EPlOGLuG00000002947 OGLUM05G16280 OGLUM04G15280 OGLUM08G21410 OGLUM02G11990 OGLUM08G08910 OGLUM02G31560 OGLUM08G18250 OGLUM09G11550 EPlOGLuG00000000739 OGLUM08G02380 OGLUM05G08160 OGLUM01G12060 OGLUM01G00470 OGLUM02G24910
EPlOGLuG00000001726 OGLUM08G10040 OGLUM09G13080 OGLUM02G21300 OGLUM02G31080 OGLUM10G10690 OGLUM10G07170 OGLUM04G24930 OGLUM07G00330 OGLUM07G15320 OGLUM02G26910 OGLUM03G19740 OGLUM04G29940 OGLUM07G22110 OGLUM09G20300 OGLUM03G07740 OGLUM02G19540 OGLUM02G19630 OGLUM01G16250 OGLUM12G18150 OGLUM01G33960 OGLUM03G30300 OGLUM07G23730 OGLUM07G25280 OGLUM12G05240
EPlOGLuG00000000916 EPlOGLuG00000003279 OGLUM07G02040 OGLUM02G33130 OGLUM11G16510 OGLUM01G31060 OGLUM03G37010 OGLUM07G25290 OGLUM03G27970 OGLUM07G07950 OGLUM06G22090 OGLUM09G18540 OGLUM01G44770 OGLUM03G21130 OGLUM08G23500 OGLUM09G19590 OGLUM01G12840 OGLUM02G05840 OGLUM02G31150 OGLUM03G38500 OGLUM01G45570 OGLUM10G04950 OGLUM06G05730 OGLUM03G37240 OGLUM06G18160
OGLUM10G16710 OGLUM10G16750 OGLUM06G24580 OGLUM01G13220 OGLUM03G23880 OGLUM03G01240 OGLUM09G03950 OGLUM07G08150 OGLUM03G17490 OGLUM10G19770 OGLUM01G26160 OGLUM09G00160 OGLUM07G17720 OGLUM01G43760 OGLUM09G18640 OGLUM12G13840 OGLUM10G06470 OGLUM03G18630 OGLUM06G01560 OGLUM07G22070 OGLUM11G10350 OGLUM03G36970 OGLUM04G28310 OGLUM02G01610 OGLUM02G23600
OGLUM01G26360 OGLUM08G17320 OGLUM02G02680 OGLUM06G20920 OGLUM12G21000 OGLUM03G14890 OGLUM01G34400 OGLUM09G01950 OGLUM11G14190 OGLUM02G10880 OGLUM01G02710 OGLUM04G24400 OGLUM01G09140 OGLUM01G30570 OGLUM11G03620 OGLUM11G13020 OGLUM11G10380 OGLUM08G00250 OGLUM01G43960 OGLUM07G09350 OGLUM01G28780 OGLUM01G03080 OGLUM02G07980 OGLUM12G01220 OGLUM06G23360
OGLUM01G29050 OGLUM04G24830 OGLUM08G13060 OGLUM04G10490 OGLUM12G11310 OGLUM04G28680 OGLUM09G17540 OGLUM01G36100 OGLUM10G19620 OGLUM02G16880 OGLUM02G34910 OGLUM04G29060 OGLUM03G25900 OGLUM10G12640 OGLUM01G31870 OGLUM01G26140 OGLUM05G11040 EPlOGLuG00000000863 OGLUM03G05550 OGLUM02G02980 OGLUM02G16520 OGLUM07G07450 OGLUM07G15950 OGLUM01G47320 OGLUM12G05350
OGLUM12G14710 OGLUM03G15460 OGLUM01G00870 OGLUM08G19720 OGLUM06G26340 OGLUM02G06640 OGLUM02G06040 OGLUM01G48650 OGLUM01G16400 OGLUM04G27480 OGLUM08G02310 OGLUM12G03180 OGLUM01G30190 OGLUM01G18850 OGLUM03G02860 OGLUM04G02820 OGLUM04G28340 OGLUM11G19080 OGLUM01G18900 OGLUM01G39830 OGLUM06G16230 OGLUM09G06800 OGLUM07G15980 OGLUM09G03830 OGLUM01G05900
OGLUM03G02210 OGLUM01G39520 OGLUM08G05540 OGLUM03G10700 OGLUM12G15180 OGLUM02G35460 OGLUM08G11050 OGLUM05G06370 OGLUM05G07680 OGLUM02G21080 OGLUM07G09690 OGLUM06G01400 OGLUM04G11260 OGLUM03G36480 OGLUM05G29430 OGLUM11G17560 OGLUM03G18330 OGLUM11G13000 OGLUM04G13680 OGLUM03G09310 OGLUM06G04520 OGLUM05G17850 OGLUM02G24010 OGLUM11G17580 OGLUM07G15900
OGLUM09G09590 OGLUM11G11020 OGLUM03G00940 OGLUM08G12470 EPlOGLuG00000000012 OGLUM02G10950 OGLUM04G16650 OGLUM04G03440 OGLUM02G29430 OGLUM09G19770 OGLUM12G16890 OGLUM05G07430 OGLUM02G02210 OGLUM10G09610 OGLUM11G00610 OGLUM01G34050 OGLUM05G19930 OGLUM01G25430 OGLUM08G09480 OGLUM01G22580 OGLUM01G28420 OGLUM03G06650 OGLUM05G01730 OGLUM01G05610 OGLUM08G08360
OGLUM08G11990 OGLUM11G10590 OGLUM01G29830 OGLUM02G07040 OGLUM02G21060 OGLUM03G20670 OGLUM09G03890 OGLUM01G07270 OGLUM10G03610 OGLUM02G20240 OGLUM04G02050 OGLUM08G20660 OGLUM02G19840 OGLUM01G05010 OGLUM03G35080 OGLUM08G18060 OGLUM08G13090 OGLUM04G22170 OGLUM04G15720 EPlOGLuG00000001036 OGLUM12G13710 OGLUM05G10890 OGLUM09G01370 OGLUM10G12810 OGLUM03G17880
OGLUM09G18820 OGLUM03G28800 OGLUM02G17030 OGLUM12G18460 OGLUM06G28700 OGLUM04G25100 OGLUM11G04670 OGLUM12G19310 OGLUM08G08530 OGLUM05G22740 OGLUM07G20730 OGLUM03G38040 OGLUM09G15680 OGLUM02G07950 OGLUM05G18320 OGLUM08G16060 OGLUM03G02840 OGLUM01G29960 OGLUM03G10500 OGLUM05G24010 OGLUM06G10340 OGLUM01G21180 OGLUM06G07160 OGLUM11G07020 OGLUM05G04630
EPlOGLuG00000003302 OGLUM06G16750 OGLUM01G31210 OGLUM11G21030 OGLUM09G01060 OGLUM09G07190 OGLUM03G16210 OGLUM03G15150 OGLUM10G07200 OGLUM07G23350 OGLUM09G19760 OGLUM04G07820 OGLUM03G28790 OGLUM04G11950 OGLUM11G09530 OGLUM05G15560 OGLUM01G27310 OGLUM07G25600 OGLUM04G04980 OGLUM01G41640 OGLUM02G19640 OGLUM01G05220 EPlOGLuG00000000062 OGLUM11G08420 OGLUM07G02190
OGLUM01G13980 OGLUM01G29760 OGLUM06G13140 OGLUM02G09110 OGLUM01G06550 OGLUM01G05870 OGLUM08G16570 OGLUM06G21060 OGLUM04G10740 OGLUM01G37080 OGLUM03G39040 OGLUM02G08280 OGLUM12G04230 OGLUM04G14470 OGLUM03G33550 OGLUM02G04890 OGLUM11G20330 OGLUM08G00600 OGLUM11G00510 OGLUM09G02930 OGLUM12G13720 OGLUM05G01510 OGLUM07G09450 EPlOGLuG00000003342 OGLUM07G17170
OGLUM07G03160 OGLUM11G13390 OGLUM04G23630 OGLUM01G20370 OGLUM01G05730 OGLUM05G04430 OGLUM12G07140 OGLUM01G43920 OGLUM04G12640 OGLUM07G22940 OGLUM04G04630 OGLUM02G16000 OGLUM03G15860 OGLUM04G01650 OGLUM01G38790 OGLUM10G14730 OGLUM05G08170 OGLUM06G12700 OGLUM04G01910 OGLUM08G06510 OGLUM06G22200 OGLUM04G25210 OGLUM06G14010 OGLUM01G07530 OGLUM01G49250
OGLUM02G17660 OGLUM07G21000 OGLUM03G20610 OGLUM06G16690 OGLUM07G27290 OGLUM02G25130 OGLUM01G45840 OGLUM03G24580 OGLUM12G18380 OGLUM12G17530 OGLUM10G03080 OGLUM07G22250 OGLUM04G19070 OGLUM07G16510 OGLUM04G26800 OGLUM09G02060 OGLUM03G23710 OGLUM12G15970 OGLUM01G43000 OGLUM06G14710 OGLUM09G01210 OGLUM08G15660 OGLUM09G12060 OGLUM04G11070 OGLUM06G09070
OGLUM08G11610 OGLUM02G27910 OGLUM01G38510 OGLUM05G16890 OGLUM01G07780 OGLUM05G13990 OGLUM08G00440 OGLUM02G31680 OGLUM10G11050 OGLUM07G21620 EPlOGLuG00000002782 OGLUM10G03960 OGLUM01G42120 OGLUM02G13970 OGLUM02G11760 OGLUM01G15200 OGLUM09G08030 OGLUM10G13420 OGLUM03G14330 OGLUM07G04650 OGLUM01G16670 OGLUM09G17800 OGLUM03G39310 OGLUM04G23750 OGLUM03G37250
EPlOGLuG00000002285 OGLUM04G17700 OGLUM10G02670 OGLUM06G23390 EPlOGLuG00000001301 OGLUM02G16210 OGLUM02G08720 OGLUM11G07830 OGLUM01G10280 OGLUM02G07990 OGLUM05G20680 OGLUM03G28150 OGLUM06G27070 OGLUM02G33990 OGLUM11G08080 OGLUM09G08610 OGLUM10G02540 OGLUM07G18830 OGLUM08G01600 EPlOGLuG00000001001 OGLUM05G28890 OGLUM03G20830 OGLUM12G04200 OGLUM03G28450 OGLUM03G12460
OGLUM10G12880 OGLUM06G12190 EPlOGLuG00000002370 OGLUM01G25050 OGLUM07G11730 OGLUM07G07560 OGLUM03G36280 EPlOGLuG00000002257 OGLUM01G09230 OGLUM05G20890 OGLUM12G13410 OGLUM02G36230 OGLUM06G17820 OGLUM07G02810 OGLUM05G01710 OGLUM03G41600 OGLUM06G17000 OGLUM03G16980 OGLUM08G00300 OGLUM07G08250 OGLUM01G15420 OGLUM09G10940 OGLUM01G32700 OGLUM06G02970 OGLUM07G22570
OGLUM02G38430 OGLUM05G22380 OGLUM12G18330 OGLUM05G08290 OGLUM02G33840 OGLUM12G03100 OGLUM06G20200 OGLUM01G38680 OGLUM08G22160 OGLUM07G03740 OGLUM12G14470 OGLUM05G28310 OGLUM07G21900 OGLUM06G18730 OGLUM08G13050 OGLUM05G29150 OGLUM01G38400 OGLUM05G15770 OGLUM02G38420 OGLUM04G29600 OGLUM03G26350 OGLUM12G21270 OGLUM03G39240 OGLUM07G20540 OGLUM01G41050
OGLUM05G00430 OGLUM04G21700 OGLUM02G21320 OGLUM02G23560 OGLUM10G07610 OGLUM12G11410 OGLUM07G22760 OGLUM03G20820 OGLUM04G08670 OGLUM01G33320 OGLUM09G00790 OGLUM01G49670 OGLUM04G22060 OGLUM03G08360 EPlOGLuG00000002937 OGLUM05G25440 OGLUM05G24820 OGLUM10G11260 OGLUM06G09120 OGLUM02G13480 OGLUM06G02430 OGLUM07G14410 OGLUM06G02330 OGLUM06G29310 OGLUM06G27940
OGLUM07G04860 OGLUM05G23240 OGLUM11G12370 OGLUM10G03550 OGLUM01G21740 OGLUM04G20180 OGLUM03G12110 OGLUM06G25690 OGLUM06G20810
